Organism: Rudanella paleaurantiibacter. Proteins placed by automatic annotation (unreviewed entries).

Member: tRNA-guanosine(34) preQ1 transglycosylase (EC 2.4.2.29). Genes: tgt (F5984_03085, A0A7J5U5V1)
  7-aminomethyl-7-carbaguanine + guanosine(34) in tRNA = 7-aminomethyl-7-carbaguanosine(34) in tRNA + guanine [RHEA:24104]
Member: S-adenosylmethionine:tRNA ribosyltransferase-isomerase (EC 2.4.99.17). Genes: queA (F5984_24760, A0A7J5TSV1)
  7-aminomethyl-7-carbaguanosine(34) in tRNA + S-adenosyl-L-methionine = epoxyqueuosine(34) in tRNA + adenine + L-methionine + 2 H(+) [RHEA:32155]
Member: epoxyqueuosine reductase (EC 1.17.99.6). Genes: queG (F5984_01010, A0A7J5U4R2)
  epoxyqueuosine(34) in tRNA + AH2 = queuosine(34) in tRNA + A + H2O [RHEA:32159]

Pathway: tRNA-queuosine biosynthesis (trna modification) in Rudanella paleaurantiibacter.
